Carbohydrate-active enzymes of one genome, by CAZy family (locus or protein name [GenBank protein]).
Glycoside Hydrolases (GH) in 11 proteins; GlycosylTransferases (GT) in 19 proteins; Carbohydrate Esterases (CE) in 1 proteins; Carbohydrate-Binding Modules (CBM) in 4 proteins

GH3
  ACM67F_01160 (NagZ) [XOQ72100.1]
GH13
  ACM67F_05610 [XOQ70439.1]
GH23
  ACM67F_10130 (LtgA) [XOQ71177.1]
  ACM67F_05690 [XOQ70448.1]
GH23+CBM50+CBM50
  ACM67F_04960 [XOQ72046.1]
GH65
  ACM67F_00585 [XOQ71310.1]
GH77+CBM48+GH13
  ACM67F_06025 (GlgB) [XOQ72162.1]
GH102
  ACM67F_09135 [XOQ71003.1]
GH103
  ACM67F_04875 (MltB) [XOQ72033.1]
GT2
  ACM67F_03665 [XOQ71828.1]
  ACM67F_01450 (fragment) [XOQ71460.1]
  ACM67F_07050 [XOQ70659.1]
  ACM67F_01640 [XOQ72107.1]
GT2+GT2
  ACM67F_07090 [XOQ70666.1]
GT4
  ACM67F_08350 (fragment) [XOQ70875.1]
  ACM67F_08345 (fragment) [XOQ70874.1]
GT9
  ACM67F_06015 (WaaF) [XOQ70500.1]
  ACM67F_09290 (WaaC) [XOQ71030.1]
GT19
  ACM67F_08425 (LpxB) [XOQ72188.1]
GT25
  ACM67F_10235 [XOQ71195.1]
  ACM67F_10225 [XOQ71194.1]
GT28
  ACM67F_07385 (MurG) [XOQ70720.1]
GT35
  ACM67F_04200 [XOQ71921.1]
GT51
  ACM67F_00840 [XOQ71352.1]
  ACM67F_00410 (MtgA) [XOQ71281.1]
GT104
  ACM67F_03150 (EarP) [XOQ71738.1]
GT119
  ACM67F_07390 [XOQ70721.1]
GTnc
  ACM67F_01510 [XOQ71471.1]
CE11
  ACM67F_09170 (LpxC) [XOQ71008.1]
CBM48+GH13
  ACM67F_04205 (GlgX) [XOQ71922.1]
CBM50
  ACM67F_08895 [XOQ70964.1]

This is Neisseria polysaccharea ATCC 43768.